AGORA2 Dorea longicatena ERR2230069: Purine synthesis
Organism: Dorea longicatena ERR2230069
11 reactions and 9 genes.

1. adenylsuccinate lyase, EC 4.3.2.2
   N6-(1,2-Dicarboxyethyl)-AMP ⇌ AMP + Fumarate  (cytosol)
   Genes: ERR2230069.contigs.RAST.CDS.1807

2. adenylosuccinate lyase, EC 4.3.2.2
   (S)-2-[5-Amino-1-(5-phospho-D-ribosyl)imidazole-4-carboxamido]succinate ⇌ 5-Amino-1-(5-Phospho-D-ribosyl)imidazole-4-carboxamide + Fumarate  (cytosol)
   Genes: ERR2230069.contigs.RAST.CDS.1807

3. Phosphoribosylaminoimidazolecarboxamide Formyltransferase, EC 2.1.2.3
   10-Formyltetrahydrofolate + 5-Amino-1-(5-Phospho-D-ribosyl)imidazole-4-carboxamide ⇌ 5-Formamido-1-(5-phospho-D-ribosyl)imidazole-4-carboxamide + 5,6,7,8-Tetrahydrofolate  (cytosol)
   Genes: ERR2230069.contigs.RAST.CDS.442 and ERR2230069.contigs.RAST.CDS.442

4. IMP Cyclohydrolase, EC 2.1.2.3, 3.5.4.10
   H2O + IMP ⇌ 5-Formamido-1-(5-phospho-D-ribosyl)imidazole-4-carboxamide  (cytosol)
   Genes: ERR2230069.contigs.RAST.CDS.442 and ERR2230069.contigs.RAST.CDS.442

5. Glutamine Phosphoribosyldiphosphate Amidotransferase, EC 2.4.2.14
   L-glutamine + H2O + 5-Phospho-alpha-D-ribose 1-diphosphate → L-glutamate + Diphosphate + 5-Phospho-beta-D-ribosylamine  (cytosol)
   Genes: ERR2230069.contigs.RAST.CDS.1806

6. phosphoribosylglycinamide synthetase, EC 6.3.4.13
   ATP + Glycine + 5-Phospho-beta-D-ribosylamine → ADP + N1-(5-Phospho-D-ribosyl)glycinamide + H+ + phosphate  (cytosol)
   Genes: ERR2230069.contigs.RAST.CDS.390

7. phosphoribosylglycinamide formyltransferase, irreversible, EC 2.1.2.2
   10-Formyltetrahydrofolate + N1-(5-Phospho-D-ribosyl)glycinamide → N2-Formyl-N1-(5-phospho-D-ribosyl)glycinamide + H+ + 5,6,7,8-Tetrahydrofolate  (cytosol)
   Genes: ERR2230069.contigs.RAST.CDS.391

8. Phosphoribosylformylglycinamidine Synthase, EC 6.3.5.3
   ATP + N2-Formyl-N1-(5-phospho-D-ribosyl)glycinamide + L-glutamine + H2O → ADP + 2-(Formamido)-N1-(5-phospho-D-ribosyl)acetamidine + L-glutamate + H+ + phosphate  (cytosol)
   Genes: ERR2230069.contigs.RAST.CDS.635 and ERR2230069.contigs.RAST.CDS.635 and unknown gene

9. phosphoribosylaminoimidazole synthase, EC 6.3.3.1
   ATP + 2-(Formamido)-N1-(5-phospho-D-ribosyl)acetamidine → ADP + 5-amino-1-(5-phospho-D-ribosyl)imidazole + 2 H+ + phosphate  (cytosol)
   Genes: ERR2230069.contigs.RAST.CDS.392

10. Phosphoribosylaminoimidazole carboxylase, EC 4.1.1.21
   5-amino-1-(5-phospho-D-ribosyl)imidazole + ATP + Bicarbonate → 5-amino-1-(5-phospho-D-ribosyl)imidazole-4-carboxylate + ADP + H+ + phosphate  (cytosol)
   Genes: ERR2230069.contigs.RAST.CDS.393 and unknown gene

11. phosphoribosylaminoimidazolesuccinocarboxamide synthase, EC 6.3.2.6
   5-amino-1-(5-phospho-D-ribosyl)imidazole-4-carboxylate + L-aspartate + ATP → (S)-2-[5-Amino-1-(5-phospho-D-ribosyl)imidazole-4-carboxamido]succinate + ADP + H+ + phosphate  (cytosol)
   Genes: ERR2230069.contigs.RAST.CDS.2201